EMBL GEMs Deinococcus apachensis DSM 19763: Lipids
Organism: Deinococcus apachensis DSM 19763
7 reactions and 7 genes.
The model file names no subsystems; reactions are grouped by the subsystem or pathway that their identifiers have in BiGG, VMH, KEGG or MetaCyc, so a group may be only a fragment of its pathway.

1. Acetyl CoA C acyltransferase  decanoyl CoA (ACACT5r_1), EC 2.3.1.16
   Acetyl-CoA + Decanoyl CoA <-> 3-Oxododecanoyl-CoA + CoA  (cytosol)
   Genes: WP_019586769.1

2. Acetyl CoA C acyltransferase  dodecanoyl CoA (ACACT6r_1)
   Acetyl-CoA + Dodecanoyl CoA n C120CoA <-> 3-Oxotetradecanoyl-CoA + CoA  (cytosol)
   Genes: WP_019586769.1

3. Acyl CoA dehydrogenase  2 methylbutnoyl CoA (ACOAD20), EC 1.3.99.2
   O2 + 2 2-Methylbutanoyl-CoA -> 2 H2O + 2 Trans-2-Methylbut-2-enoyl-CoA  (cytosol)
   Genes: WP_019584896.1 or WP_019585562.1

4. Acyl CoA dehydrogenase  decanoyl CoA (ACOAD4_1), EC 1.1.1, 1.3.99.3
   NAD+ + Decanoyl CoA <-> Trans-Dec-2-enoyl-CoA + H+ + NADH  (cytosol)
   Genes: WP_019585622.1

5. Acyl CoA dehydrogenase  dodecanoyl CoA (ACOAD5_1)
   NAD+ + Dodecanoyl CoA n C120CoA <-> H+ + NADH + Trans Dodec 2 enoyl CoA  (cytosol)
   Genes: WP_019585622.1

6. 3 hydroxyacyl CoA dehydrogenase (HACOADr)
   NAD+ + 3-Hydroxy-2-methylpropanoate -> H+ + NADH + S Methylmalonate semialdehyde  (cytosol)
   Genes: WP_019586771.1

7. B-ketoacyl synthetase (n-C14:0) (KAS2), EC 2.3.1.41
   Acetyl-CoA + 17 H+ + 6 Malonyl-CoA + 12 NADPH -> 6 CO2 + 7 CoA + 5 H2O + 12 NADP+ + Tetradecanoate (n-C14:0)  (cytosol)
   Genes: WP_019586729.1 and WP_019587528.1

Genes: WP_019586769.1, WP_019584896.1, WP_019585562.1, WP_019585622.1, WP_019586771.1, WP_019586729.1, WP_019587528.1